One subsystem of 698956.3 (emmamglass/bacterialvaginosis_interactions), a genome-scale metabolic model of Gardnerella lacydonensis: 7 reactions and 6 genes.
The model file names no subsystems; reactions are grouped by the subsystem or pathway that their identifiers have in BiGG, VMH, KEGG or MetaCyc, so a group may be only a fragment of its pathway.
Identifiers like tts:Ththe16_1193 are KEGG genes, often of other species, which seem to stand in for this genome's matching genes.

1. Phsophatidyl-L-serine carboxy-lyase, EC 4.1.1.65
   ps_BS + H+ <-> Phosphatidylethanolamine + CO2  (cytosol)
   Genes: tts:Ththe16_1193

2. 1.1.1.8-RXN, EC 1.1.1.94
   NAD + Glycerol-3-phosphate <-> NADH + H+ + Glycerone-phosphate  (cytosol)
   Genes: gvg:HMPREF0421_20312

3. Glycerol-3-Phosphate Dehydrogenase (Nad(P)+)-(Nadp), EC 1.1.1.94
   NADP + Glycerol-3-phosphate <-> NADPH + H+ + Glycerone-phosphate  (cytosol)
   Genes: gvg:HMPREF0421_20312

4. CTP:phosphatidate cytidyltransferase, EC 2.7.7.41
   CTP + 1,2-diacyl-sn-glycerol 3-phosphate <-> PPi + CDP-diacylglycerol  (cytosol)
   Genes: gvg:HMPREF0421_20811

5. Cdp-Diacylglycerol:Phosphatidylglycerol 3-Phosphatidyltransferase, EC 2.7.8.-
   CDP-diacylglycerol + Phosphatidylglycerol <-> Cardiolipin + CMP + H+  (cytosol)
   Genes: gvg:HMPREF0421_20814

6. CDPdiacylglycerol:sn-glycerol-3-phosphate 3-phosphatidyltransferase, EC 2.7.8.5
   Glycerol-3-phosphate + CDP-diacylglycerol <-> Phosphatidylglycerophosphate + CMP + H+  (cytosol)
   Genes: gvg:HMPREF0421_20870 or gvg:HMPREF0421_20860

7. CTP:sn-glycerol-3-phosphate cytidylyltransferase, EC 2.7.7.39
   CTP + Glycerol-3-phosphate <-> PPi + CDPglycerol  (cytosol)

Genes: gvg:HMPREF0421_20814, gvg:HMPREF0421_20870, gvg:HMPREF0421_20860, tts:Ththe16_1193, gvg:HMPREF0421_20312, gvg:HMPREF0421_20811

Subsystem: Glycerophospholipid metabolism